Organism: Homo sapiens

Components:
SHMT2 (Serine hydroxymethyltransferase, mitochondrial, UniProt P34897)
BRCC3 (Lys-63-specific deubiquitinase BRCC36, UniProt P46736)
ABRAXAS2 (BRISC complex subunit Abraxas 2, UniProt Q15018)
TNS3 (Tensin-3, UniProt Q68CZ2)
ABRAXAS1 (BRCA1-A complex subunit Abraxas 1, UniProt Q6UWZ7)
C9orf85 (Uncharacterized protein C9orf85, UniProt Q96MD7)
DEF6 (Differentially expressed in FDCP 6 homolog, UniProt Q9H4E7)
BABAM1 (BRISC and BRCA1-A complex member 1, UniProt Q9NWV8)
BABAM2 (BRISC and BRCA1-A complex member 2, UniProt Q9NXR7)

hu.MAP: huMAP3_10482.1
Evidence: machine learning method evidence used in automatic assertion (ECO:0008004)

Complex: Predicted complex ABRAXAS1-ABRAXAS2-BABAM1-BABAM2 and others
Complex Portal accession: CPX-13930